Naumovozyma_castellii (Yeast-Species-GEMs, models): Reactions with no subsystem (part 9 of 11)
Organism: Naumovozyma castellii
1841 reactions and 362 genes.

- phosphatidyl-L-serine (1-18:0, 2-18:1) [endoplasmic reticulum membrane] <=> phosphatidyl-L-serine (1-18:0, 2-18:1) [cell envelope]. phosphatidyl-L-serine (1-18:0, 2-18:1) transport, ER membrane-cell envelope, encoded by G0V8V4_NAUCC.
- phosphatidyl-L-serine (1-18:1, 2-18:1) [endoplasmic reticulum membrane] <=> phosphatidyl-L-serine (1-18:1, 2-18:1) [cell envelope]. phosphatidyl-L-serine (1-18:1, 2-18:1) transport, ER membrane-cell envelope, encoded by G0V8V4_NAUCC.
- lignoceric acid [cell envelope] <=> lignoceric acid [endoplasmic reticulum membrane]. lignoceric acid transport, cell envelope-ER membrane, no gene assigned.
- lignoceric acid [endoplasmic reticulum membrane] <=> lignoceric acid [lipid particle]. lignoceric acid transport, ER membrane-lipid particle, no gene assigned.
- CoA + ATP + lignoceric acid <=> diphosphate + AMP + tetracosanoyl-CoA in the lipid particle. fatty-acid--CoA ligase (lignoceric acid), lipid particle, encoded by G0VK12_NAUCC.
- lignoceric acid [endoplasmic reticulum membrane] <=> lignoceric acid [endoplasmic reticulum]. lignoceric acid transport, ER membrane-ER, no gene assigned.
- cerotic acid [cell envelope] <=> cerotic acid [endoplasmic reticulum membrane]. cerotic acid transport, cell envelope-ER membrane, no gene assigned.
- cerotic acid [endoplasmic reticulum membrane] <=> cerotic acid [lipid particle]. cerotic acid transport, ER membrane-lipid particle, no gene assigned.
- CoA + ATP + cerotic acid <=> diphosphate + AMP + hexacosanoyl-CoA in the lipid particle. fatty-acid--CoA ligase (cerotic acid), lipid particle, encoded by G0VK12_NAUCC.
- cerotic acid [endoplasmic reticulum membrane] <=> cerotic acid [endoplasmic reticulum]. cerotic acid transport, ER membrane-ER, no gene assigned.
- phosphatidate (1-16:0, 2-16:1) [cell envelope] <=> phosphatidate (1-16:0, 2-16:1) [endoplasmic reticulum membrane]. phosphatidate (1-16:0, 2-16:1) transport, cell envelope-ER membrane, no gene assigned.
- phosphatidate (1-16:0, 2-16:1) [endoplasmic reticulum membrane] <=> phosphatidate (1-16:0, 2-16:1) [mitochondrial membrane]. phosphatidate (1-16:0, 2-16:1) transport, ER membrane-mitochondrial membrane, no gene assigned.
- phosphatidate (1-16:0, 2-16:1) [endoplasmic reticulum membrane] <=> phosphatidate (1-16:0, 2-16:1) [Golgi membrane]. phosphatidate (1-16:0, 2-16:1) transport, ER membrane-Golgi membrane, no gene assigned.
- phosphatidate (1-16:0, 2-16:1) + H2O => phosphate + diglyceride (1-16:0, 2-16:1) in the Golgi membrane. PA phosphatase (1-16:0, 2-16:1), Golgi membrane (EC 3.1.3.-, 3.1.3.4), encoded by G0V568_NAUCC.
- phosphatidate (1-16:0, 2-16:1) + ATP <=> ADP + 1,2-diacylglycerol 3-diphosphate (1-16:0, 2-16:1) in the Golgi membrane. PA kinase (1-16:0, 2-16:1), Golgi membrane, no gene assigned.
- H2O + 1,2-diacylglycerol 3-diphosphate (1-16:0, 2-16:1) => phosphatidate (1-16:0, 2-16:1) + phosphate + H+ in the Golgi membrane. DGPP phosphatase (1-16:0, 2-16:1), Golgi membrane (EC 3.1.3.-, 3.1.3.4), encoded by G0V568_NAUCC.
- phosphatidate (1-16:0, 2-16:1) [endoplasmic reticulum membrane] <=> phosphatidate (1-16:0, 2-16:1) [vacuolar membrane]. phosphatidate (1-16:0, 2-16:1) transport, ER membrane-vacuolar membrane, no gene assigned.
- phosphatidate (1-16:0, 2-16:1) + ATP <=> ADP + 1,2-diacylglycerol 3-diphosphate (1-16:0, 2-16:1) in the vacuolar membrane. PA kinase (1-16:0, 2-16:1), vacuolar membrane, no gene assigned.
- phosphatidate (1-16:0, 2-16:1) [endoplasmic reticulum membrane] => 0.64487 phosphatidate backbone [endoplasmic reticulum membrane] + 0.256429 C16:0 chain [cytoplasm] + 0.254413 C16:1 chain [cytoplasm]. phosphatidate (1-16:0, 2-16:1) [endoplasmic reticulum membrane] SLIME rxn, no gene assigned. NOTES: pseudo-reaction part of the SLIMEr formalism (PR #112); units in mg/gDWh
- phosphatidate (1-16:1, 2-16:1) [cell envelope] <=> phosphatidate (1-16:1, 2-16:1) [endoplasmic reticulum membrane]. phosphatidate (1-16:1, 2-16:1) transport, cell envelope-ER membrane, no gene assigned.
- phosphatidate (1-16:1, 2-16:1) [endoplasmic reticulum membrane] <=> phosphatidate (1-16:1, 2-16:1) [mitochondrial membrane]. phosphatidate (1-16:1, 2-16:1) transport, ER membrane-mitochondrial membrane, no gene assigned.
- phosphatidate (1-16:1, 2-16:1) [endoplasmic reticulum membrane] <=> phosphatidate (1-16:1, 2-16:1) [Golgi membrane]. phosphatidate (1-16:1, 2-16:1) transport, ER membrane-Golgi membrane, no gene assigned.
- H2O + phosphatidate (1-16:1, 2-16:1) => phosphate + diglyceride (1-16:1, 2-16:1) in the Golgi membrane. PA phosphatase (1-16:1, 2-16:1), Golgi membrane (EC 3.1.3.-, 3.1.3.4), encoded by G0V568_NAUCC.
- phosphatidate (1-16:1, 2-16:1) + ATP <=> ADP + 1,2-diacylglycerol 3-diphosphate (1-16:1, 2-16:1) in the Golgi membrane. PA kinase (1-16:1, 2-16:1), Golgi membrane, no gene assigned.
- H2O + 1,2-diacylglycerol 3-diphosphate (1-16:1, 2-16:1) => phosphate + phosphatidate (1-16:1, 2-16:1) + H+ in the Golgi membrane. DGPP phosphatase (1-16:1, 2-16:1), Golgi membrane (EC 3.1.3.-, 3.1.3.4), encoded by G0V568_NAUCC.
- phosphatidate (1-16:1, 2-16:1) [endoplasmic reticulum membrane] <=> phosphatidate (1-16:1, 2-16:1) [vacuolar membrane]. phosphatidate (1-16:1, 2-16:1) transport, ER membrane-vacuolar membrane, no gene assigned.
- phosphatidate (1-16:1, 2-16:1) + ATP <=> ADP + 1,2-diacylglycerol 3-diphosphate (1-16:1, 2-16:1) in the vacuolar membrane. PA kinase (1-16:1, 2-16:1), vacuolar membrane, no gene assigned.
- phosphatidate (1-16:1, 2-16:1) [endoplasmic reticulum membrane] => 0.64487 phosphatidate backbone [endoplasmic reticulum membrane] + 0.508826 C16:1 chain [cytoplasm]. phosphatidate (1-16:1, 2-16:1) [endoplasmic reticulum membrane] SLIME rxn, no gene assigned. NOTES: pseudo-reaction part of the SLIMEr formalism (PR #112); units in mg/gDWh
- phosphatidate (1-18:0, 2-16:1) [cell envelope] <=> phosphatidate (1-18:0, 2-16:1) [endoplasmic reticulum membrane]. phosphatidate (1-18:0, 2-16:1) transport, cell envelope-ER membrane, no gene assigned.
- phosphatidate (1-18:0, 2-16:1) [endoplasmic reticulum membrane] <=> phosphatidate (1-18:0, 2-16:1) [mitochondrial membrane]. phosphatidate (1-18:0, 2-16:1) transport, ER membrane-mitochondrial membrane, no gene assigned.
- phosphatidate (1-18:0, 2-16:1) [endoplasmic reticulum membrane] <=> phosphatidate (1-18:0, 2-16:1) [Golgi membrane]. phosphatidate (1-18:0, 2-16:1) transport, ER membrane-Golgi membrane, no gene assigned.
- H2O + phosphatidate (1-18:0, 2-16:1) => phosphate + diglyceride (1-18:0, 2-16:1) in the Golgi membrane. PA phosphatase (1-18:0, 2-16:1), Golgi membrane (EC 3.1.3.-, 3.1.3.4), encoded by G0V568_NAUCC.
- phosphatidate (1-18:0, 2-16:1) + ATP <=> ADP + 1,2-diacylglycerol 3-diphosphate (1-18:0, 2-16:1) in the Golgi membrane. PA kinase (1-18:0, 2-16:1), Golgi membrane, no gene assigned.
- H2O + 1,2-diacylglycerol 3-diphosphate (1-18:0, 2-16:1) => phosphate + phosphatidate (1-18:0, 2-16:1) + H+ in the Golgi membrane. DGPP phosphatase (1-18:0, 2-16:1), Golgi membrane (EC 3.1.3.-, 3.1.3.4), encoded by G0V568_NAUCC.
- phosphatidate (1-18:0, 2-16:1) [endoplasmic reticulum membrane] <=> phosphatidate (1-18:0, 2-16:1) [vacuolar membrane]. phosphatidate (1-18:0, 2-16:1) transport, ER membrane-vacuolar membrane, no gene assigned.
- phosphatidate (1-18:0, 2-16:1) + ATP <=> ADP + 1,2-diacylglycerol 3-diphosphate (1-18:0, 2-16:1) in the vacuolar membrane. PA kinase (1-18:0, 2-16:1), vacuolar membrane, no gene assigned.
- phosphatidate (1-18:0, 2-16:1) [endoplasmic reticulum membrane] => 0.67494 phosphatidate backbone [endoplasmic reticulum membrane] + 0.254413 C16:1 chain [cytoplasm] + 0.284483 C18:0 chain [cytoplasm]. phosphatidate (1-18:0, 2-16:1) [endoplasmic reticulum membrane] SLIME rxn, no gene assigned. NOTES: pseudo-reaction part of the SLIMEr formalism (PR #112); units in mg/gDWh
- phosphatidate (1-18:1, 2-16:1) [cell envelope] <=> phosphatidate (1-18:1, 2-16:1) [endoplasmic reticulum membrane]. phosphatidate (1-18:1, 2-16:1) transport, cell envelope-ER membrane, no gene assigned.
- phosphatidate (1-18:1, 2-16:1) [endoplasmic reticulum membrane] <=> phosphatidate (1-18:1, 2-16:1) [mitochondrial membrane]. phosphatidate (1-18:1, 2-16:1) transport, ER membrane-mitochondrial membrane, no gene assigned.
- phosphatidate (1-18:1, 2-16:1) [endoplasmic reticulum membrane] <=> phosphatidate (1-18:1, 2-16:1) [Golgi membrane]. phosphatidate (1-18:1, 2-16:1) transport, ER membrane-Golgi membrane, no gene assigned.
- H2O + phosphatidate (1-18:1, 2-16:1) => phosphate + diglyceride (1-18:1, 2-16:1) in the Golgi membrane. PA phosphatase (1-18:1, 2-16:1), Golgi membrane (EC 3.1.3.-, 3.1.3.4), encoded by G0V568_NAUCC.
- phosphatidate (1-18:1, 2-16:1) + ATP <=> ADP + 1,2-diacylglycerol 3-diphosphate (1-18:1, 2-16:1) in the Golgi membrane. PA kinase (1-18:1, 2-16:1), Golgi membrane, no gene assigned.
- H2O + 1,2-diacylglycerol 3-diphosphate (1-18:1, 2-16:1) => phosphate + phosphatidate (1-18:1, 2-16:1) + H+ in the Golgi membrane. DGPP phosphatase (1-18:1, 2-16:1), Golgi membrane (EC 3.1.3.-, 3.1.3.4), encoded by G0V568_NAUCC.
- phosphatidate (1-18:1, 2-16:1) [endoplasmic reticulum membrane] <=> phosphatidate (1-18:1, 2-16:1) [vacuolar membrane]. phosphatidate (1-18:1, 2-16:1) transport, ER membrane-vacuolar membrane, no gene assigned.
- phosphatidate (1-18:1, 2-16:1) + ATP <=> ADP + 1,2-diacylglycerol 3-diphosphate (1-18:1, 2-16:1) in the vacuolar membrane. PA kinase (1-18:1, 2-16:1), vacuolar membrane, no gene assigned.
- phosphatidate (1-18:1, 2-16:1) [endoplasmic reticulum membrane] => 0.672924 phosphatidate backbone [endoplasmic reticulum membrane] + 0.254413 C16:1 chain [cytoplasm] + 0.282467 C18:1 chain [cytoplasm]. phosphatidate (1-18:1, 2-16:1) [endoplasmic reticulum membrane] SLIME rxn, no gene assigned. NOTES: pseudo-reaction part of the SLIMEr formalism (PR #112); units in mg/gDWh
- 1-phosphatidyl-1D-myo-inositol 4-phosphate (1-16:0, 2-16:1) [cell envelope] <=> 1-phosphatidyl-1D-myo-inositol 4-phosphate (1-16:0, 2-16:1) [endoplasmic reticulum membrane]. 1-phosphatidyl-1D-myo-inositol 4-phosphate (1-16:0, 2-16:1) transport, cell envelope-ER membrane, no gene assigned.
- 1-phosphatidyl-1D-myo-inositol 4-phosphate (1-16:1, 2-16:1) [cell envelope] <=> 1-phosphatidyl-1D-myo-inositol 4-phosphate (1-16:1, 2-16:1) [endoplasmic reticulum membrane]. 1-phosphatidyl-1D-myo-inositol 4-phosphate (1-16:1, 2-16:1) transport, cell envelope-ER membrane, no gene assigned.
- 1-phosphatidyl-1D-myo-inositol 4-phosphate (1-18:0, 2-16:1) [cell envelope] <=> 1-phosphatidyl-1D-myo-inositol 4-phosphate (1-18:0, 2-16:1) [endoplasmic reticulum membrane]. 1-phosphatidyl-1D-myo-inositol 4-phosphate (1-18:0, 2-16:1) transport, cell envelope-ER membrane, no gene assigned.
- 1-phosphatidyl-1D-myo-inositol 4-phosphate (1-18:1, 2-16:1) [cell envelope] <=> 1-phosphatidyl-1D-myo-inositol 4-phosphate (1-18:1, 2-16:1) [endoplasmic reticulum membrane]. 1-phosphatidyl-1D-myo-inositol 4-phosphate (1-18:1, 2-16:1) transport, cell envelope-ER membrane, no gene assigned.
- 1-phosphatidyl-1D-myo-inositol 4-phosphate (1-16:0, 2-18:1) [cell envelope] <=> 1-phosphatidyl-1D-myo-inositol 4-phosphate (1-16:0, 2-18:1) [endoplasmic reticulum membrane]. 1-phosphatidyl-1D-myo-inositol 4-phosphate (1-16:0, 2-18:1) transport, cell envelope-ER membrane, no gene assigned.
- 1-phosphatidyl-1D-myo-inositol 4-phosphate (1-16:1, 2-18:1) [cell envelope] <=> 1-phosphatidyl-1D-myo-inositol 4-phosphate (1-16:1, 2-18:1) [endoplasmic reticulum membrane]. 1-phosphatidyl-1D-myo-inositol 4-phosphate (1-16:1, 2-18:1) transport, cell envelope-ER membrane, no gene assigned.
- 1-phosphatidyl-1D-myo-inositol 4-phosphate (1-18:0, 2-18:1) [cell envelope] <=> 1-phosphatidyl-1D-myo-inositol 4-phosphate (1-18:0, 2-18:1) [endoplasmic reticulum membrane]. 1-phosphatidyl-1D-myo-inositol 4-phosphate (1-18:0, 2-18:1) transport, cell envelope-ER membrane, no gene assigned.
- 1-phosphatidyl-1D-myo-inositol 4-phosphate (1-18:1, 2-18:1) [cell envelope] <=> 1-phosphatidyl-1D-myo-inositol 4-phosphate (1-18:1, 2-18:1) [endoplasmic reticulum membrane]. 1-phosphatidyl-1D-myo-inositol 4-phosphate (1-18:1, 2-18:1) transport, cell envelope-ER membrane, no gene assigned.
- 1-phosphatidyl-1D-myo-inositol 4,5-bisphosphate (1-16:0, 2-16:1) [cell envelope] <=> 1-phosphatidyl-1D-myo-inositol 4,5-bisphosphate (1-16:0, 2-16:1) [endoplasmic reticulum membrane]. 1-phosphatidyl-1D-myo-inositol 4,5-bisphosphate (1-16:0, 2-16:1) transport, cell envelope-ER membrane, no gene assigned.
- 1-phosphatidyl-1D-myo-inositol 4,5-bisphosphate (1-16:1, 2-16:1) [cell envelope] <=> 1-phosphatidyl-1D-myo-inositol 4,5-bisphosphate (1-16:1, 2-16:1) [endoplasmic reticulum membrane]. 1-phosphatidyl-1D-myo-inositol 4,5-bisphosphate (1-16:1, 2-16:1) transport, cell envelope-ER membrane, no gene assigned.
- 1-phosphatidyl-1D-myo-inositol 4,5-bisphosphate (1-18:0, 2-16:1) [cell envelope] <=> 1-phosphatidyl-1D-myo-inositol 4,5-bisphosphate (1-18:0, 2-16:1) [endoplasmic reticulum membrane]. 1-phosphatidyl-1D-myo-inositol 4,5-bisphosphate (1-18:0, 2-16:1) transport, cell envelope-ER membrane, no gene assigned.
- 1-phosphatidyl-1D-myo-inositol 4,5-bisphosphate (1-18:1, 2-16:1) [cell envelope] <=> 1-phosphatidyl-1D-myo-inositol 4,5-bisphosphate (1-18:1, 2-16:1) [endoplasmic reticulum membrane]. 1-phosphatidyl-1D-myo-inositol 4,5-bisphosphate (1-18:1, 2-16:1) transport, cell envelope-ER membrane, no gene assigned.
- 1-phosphatidyl-1D-myo-inositol 4,5-bisphosphate (1-16:0, 2-18:1) [cell envelope] <=> 1-phosphatidyl-1D-myo-inositol 4,5-bisphosphate (1-16:0, 2-18:1) [endoplasmic reticulum membrane]. 1-phosphatidyl-1D-myo-inositol 4,5-bisphosphate (1-16:0, 2-18:1) transport, cell envelope-ER membrane, no gene assigned.
- 1-phosphatidyl-1D-myo-inositol 4,5-bisphosphate (1-16:1, 2-18:1) [cell envelope] <=> 1-phosphatidyl-1D-myo-inositol 4,5-bisphosphate (1-16:1, 2-18:1) [endoplasmic reticulum membrane]. 1-phosphatidyl-1D-myo-inositol 4,5-bisphosphate (1-16:1, 2-18:1) transport, cell envelope-ER membrane, no gene assigned.
- 1-phosphatidyl-1D-myo-inositol 4,5-bisphosphate (1-18:0, 2-18:1) [cell envelope] <=> 1-phosphatidyl-1D-myo-inositol 4,5-bisphosphate (1-18:0, 2-18:1) [endoplasmic reticulum membrane]. 1-phosphatidyl-1D-myo-inositol 4,5-bisphosphate (1-18:0, 2-18:1) transport, cell envelope-ER membrane, no gene assigned.
- 1-phosphatidyl-1D-myo-inositol 4,5-bisphosphate (1-18:1, 2-18:1) [cell envelope] <=> 1-phosphatidyl-1D-myo-inositol 4,5-bisphosphate (1-18:1, 2-18:1) [endoplasmic reticulum membrane]. 1-phosphatidyl-1D-myo-inositol 4,5-bisphosphate (1-18:1, 2-18:1) transport, cell envelope-ER membrane, no gene assigned.
- zymosteryl palmitoleate [endoplasmic reticulum membrane] <=> zymosteryl palmitoleate [cell envelope]. zymosteryl palmitoleate transport, ER membrane-cell envelope, no gene assigned.
- H2O + zymosteryl palmitoleate => H+ + zymosterol + palmitoleate in the cell envelope. zymosteryl ester hydrolase (16:1), cell envelope (EC 3.1.1.13), encoded by G0VE72_NAUCC or NCAS0A06810.
- zymosteryl oleate [endoplasmic reticulum membrane] <=> zymosteryl oleate [cell envelope]. zymosteryl oleate transport, ER membrane-cell envelope, no gene assigned.
- H2O + zymosteryl oleate => H+ + zymosterol + oleate in the cell envelope. zymosteryl ester hydrolase (18:1), cell envelope (EC 3.1.1.13), encoded by G0VE72_NAUCC or NCAS0A06810.
- phosphate [endoplasmic reticulum] => phosphate [endoplasmic reticulum membrane]. phosphate transport, ER-ER membrane, no gene assigned.
- 1-phosphatidyl-1D-myo-inositol 3,5-bisphosphate (1-16:0, 2-16:1) [vacuolar membrane] <=> 1-phosphatidyl-1D-myo-inositol 3,5-bisphosphate (1-16:0, 2-16:1) [cell envelope]. 1-phosphatidyl-1D-myo-inositol 3,5-bisphosphate (1-16:0, 2-16:1) transport, vacuolar membrane-cell envelope, no gene assigned.
- 1-phosphatidyl-1D-myo-inositol 3,5-bisphosphate (1-16:1, 2-16:1) [vacuolar membrane] <=> 1-phosphatidyl-1D-myo-inositol 3,5-bisphosphate (1-16:1, 2-16:1) [cell envelope]. 1-phosphatidyl-1D-myo-inositol 3,5-bisphosphate (1-16:1, 2-16:1) transport, vacuolar membrane-cell envelope, no gene assigned.
- 1-phosphatidyl-1D-myo-inositol 3,5-bisphosphate (1-18:0, 2-16:1) [vacuolar membrane] <=> 1-phosphatidyl-1D-myo-inositol 3,5-bisphosphate (1-18:0, 2-16:1) [cell envelope]. 1-phosphatidyl-1D-myo-inositol 3,5-bisphosphate (1-18:0, 2-16:1) transport, vacuolar membrane-cell envelope, no gene assigned.
- 1-phosphatidyl-1D-myo-inositol 3,5-bisphosphate (1-18:1, 2-16:1) [vacuolar membrane] <=> 1-phosphatidyl-1D-myo-inositol 3,5-bisphosphate (1-18:1, 2-16:1) [cell envelope]. 1-phosphatidyl-1D-myo-inositol 3,5-bisphosphate (1-18:1, 2-16:1) transport, vacuolar membrane-cell envelope, no gene assigned.
- 1-phosphatidyl-1D-myo-inositol 3,5-bisphosphate (1-16:0, 2-18:1) [vacuolar membrane] <=> 1-phosphatidyl-1D-myo-inositol 3,5-bisphosphate (1-16:0, 2-18:1) [cell envelope]. 1-phosphatidyl-1D-myo-inositol 3,5-bisphosphate (1-16:0, 2-18:1) transport, vacuolar membrane-cell envelope, no gene assigned.
- 1-phosphatidyl-1D-myo-inositol 3,5-bisphosphate (1-16:1, 2-18:1) [vacuolar membrane] <=> 1-phosphatidyl-1D-myo-inositol 3,5-bisphosphate (1-16:1, 2-18:1) [cell envelope]. 1-phosphatidyl-1D-myo-inositol 3,5-bisphosphate (1-16:1, 2-18:1) transport, vacuolar membrane-cell envelope, no gene assigned.
- 1-phosphatidyl-1D-myo-inositol 3,5-bisphosphate (1-18:0, 2-18:1) [vacuolar membrane] <=> 1-phosphatidyl-1D-myo-inositol 3,5-bisphosphate (1-18:0, 2-18:1) [cell envelope]. 1-phosphatidyl-1D-myo-inositol 3,5-bisphosphate (1-18:0, 2-18:1) transport, vacuolar membrane-cell envelope, no gene assigned.
- 1-phosphatidyl-1D-myo-inositol 3,5-bisphosphate (1-18:1, 2-18:1) [vacuolar membrane] <=> 1-phosphatidyl-1D-myo-inositol 3,5-bisphosphate (1-18:1, 2-18:1) [cell envelope]. 1-phosphatidyl-1D-myo-inositol 3,5-bisphosphate (1-18:1, 2-18:1) transport, vacuolar membrane-cell envelope, no gene assigned.
- H+ [mitochondrion] <=> H+ [mitochondrial membrane]. H+ transport, mitochondrion-mitochondrial membrane, no gene assigned.
- CMP [mitochondrion] <=> CMP [mitochondrial membrane]. CMP transport, mitochondrion-mitochondrial membrane, encoded by G0VBH2_NAUCC.
- phosphate [mitochondrion] <=> phosphate [mitochondrial membrane]. phosphate transport, mitochondrion-mitochondrial membrane, encoded by G0VFW3_NAUCC or G0V8J8_NAUCC or G0V622_NAUCC.
- diphosphate [mitochondrion] <=> diphosphate [mitochondrial membrane]. diphosphate transport, mitochondrion-mitochondrial membrane, no gene assigned.
- ATP + H2O => ADP + H+ + phosphate in the cytoplasm. non-growth associated maintenance reaction, no gene assigned.
- 0.527012 Ala-tRNA(Ala) + 0.184592 Arg-tRNA(Arg) + 0.11682 Asn-tRNA(Asn) + 0.341731 Asp-tRNA(Asp) + 0.00758126 Cys-tRNA(Cys) + 0.12107 Gln-tRNA(Gln) + 0.34667 Glu-tRNA(Glu) + 0.333575 Gly-tRNA(Gly) + 0.0761572 His-tRNA(His) + 0.22135 Ile-tRNA(Ile) + 0.340467 Leu-tRNA(Leu) + 0.328751 Lys-tRNA(Lys) + 0.0582379 Met-tRNA(Met) + 0.153808 Phe-tRNA(Phe) + 0.189187 Pro-tRNA(Pro) + 0.212964 Ser-tRNA(Ser) + 0.219857 Thr-tRNA(Thr) + 0.0326224 Trp-tRNA(Trp) + 0.117165 Tyr-tRNA(Tyr) + 0.30394 Val-tRNA(Val) => 0.527012 tRNA(Ala) + 0.184592 tRNA(Arg) + 0.11682 tRNA(Asn) + 0.341731 tRNA(Asp) + 0.00758126 tRNA(Cys) + 0.12107 tRNA(Gln) + 0.34667 tRNA(Glu) + 0.333575 tRNA(Gly) + 0.0761572 tRNA(His) + 0.22135 tRNA(Ile) + 0.340467 tRNA(Leu) + 0.328751 tRNA(Lys) + 0.0582379 tRNA(Met) + 0.153808 tRNA(Phe) + 0.189187 tRNA(Pro) + 0.212964 tRNA(Ser) + 0.219857 tRNA(Thr) + 0.0326224 tRNA(Trp) + 0.117165 tRNA(Tyr) + 0.30394 tRNA(Val) + protein in the cytoplasm. protein pseudoreaction, no gene assigned.
- Arg-tRNA(Arg) + Protein <=> H+ + tRNA(Arg) + L-Arginyl-protein in the cytoplasm. L-arginyl-tRNA(Arg):protein arginyltransferase (EC 2.3.2.8), encoded by G0V5J0_NAUCC. NOTES: added after new annotation (PR #142)
- H2O + D-tyrosyl-tRNA(Tyr) <=> H+ + tRNA(Tyr) + D-tyrosine in the cytoplasm. D-aminoacyl-tRNA deacylase (DTD) (EC 3.1.1.96) (D-tyrosyl-tRNA(Tyr) deacylase) (Gly-tRNA(Ala) deacylase) (EC 3.1.1.-), encoded by G0VEZ5_NAUCC. NOTES: added after new annotation (PR #142)
- ceramide-1 (C24) [Golgi] => 0.652142 ceramide backbone [Golgi] + 0.284483 C18:0 chain [cytoplasm] + 0.368644 C24:0 chain [cytoplasm]. ceramide-1 (C24) [Golgi] SLIME rxn, no gene assigned. NOTES: pseudo-reaction part of the SLIMEr formalism (PR #112); units in mg/gDWh
- ceramide-1 (C26) [Golgi] => 0.680196 ceramide backbone [Golgi] + 0.284483 C18:0 chain [cytoplasm] + 0.396698 C26:0 chain [cytoplasm]. ceramide-1 (C26) [Golgi] SLIME rxn, no gene assigned. NOTES: pseudo-reaction part of the SLIMEr formalism (PR #112); units in mg/gDWh
- ceramide-2 (C24) [Golgi] => 0.668141 ceramide backbone [Golgi] + 0.284483 C18:0 chain [cytoplasm] + 0.368644 C24:0 chain [cytoplasm]. ceramide-2 (C24) [Golgi] SLIME rxn, no gene assigned. NOTES: pseudo-reaction part of the SLIMEr formalism (PR #112); units in mg/gDWh
- ceramide-2 (C26) [Golgi] => 0.696195 ceramide backbone [Golgi] + 0.284483 C18:0 chain [cytoplasm] + 0.396698 C26:0 chain [cytoplasm]. ceramide-2 (C26) [Golgi] SLIME rxn, no gene assigned. NOTES: pseudo-reaction part of the SLIMEr formalism (PR #112); units in mg/gDWh
- ceramide-4 (C24) [Golgi] => 0.70014 ceramide backbone [Golgi] + 0.284483 C18:0 chain [cytoplasm] + 0.368644 C24:0 chain [cytoplasm]. ceramide-4 (C24) [Golgi] SLIME rxn, no gene assigned. NOTES: pseudo-reaction part of the SLIMEr formalism (PR #112); units in mg/gDWh
- ceramide-4 (C26) [Golgi] => 0.728194 ceramide backbone [Golgi] + 0.284483 C18:0 chain [cytoplasm] + 0.396698 C26:0 chain [cytoplasm]. ceramide-4 (C26) [Golgi] SLIME rxn, no gene assigned. NOTES: pseudo-reaction part of the SLIMEr formalism (PR #112); units in mg/gDWh
- phytosphingosine [endoplasmic reticulum] => 0.317513 long-chain base backbone [endoplasmic reticulum] + 0.284483 C18:0 chain [cytoplasm]. phytosphingosine [endoplasmic reticulum] SLIME rxn, no gene assigned. NOTES: pseudo-reaction part of the SLIMEr formalism (PR #112); units in mg/gDWh
- long-chain base backbone [endoplasmic reticulum] => long-chain base backbone [cytoplasm]. long-chain base transport, no gene assigned. NOTES: pseudo-reaction part of the SLIMEr formalism (PR #112); units in mg/gDWh
- phytosphingosine 1-phosphate [endoplasmic reticulum] => 0.397493 long-chain base phosphate backbone [endoplasmic reticulum] + 0.284483 C18:0 chain [cytoplasm]. phytosphingosine 1-phosphate [endoplasmic reticulum] SLIME rxn, no gene assigned. NOTES: pseudo-reaction part of the SLIMEr formalism (PR #112); units in mg/gDWh
- long-chain base phosphate backbone [endoplasmic reticulum] => long-chain base phosphate backbone [cytoplasm]. long-chain base phosphate transport, no gene assigned. NOTES: pseudo-reaction part of the SLIMEr formalism (PR #112); units in mg/gDWh
- sphinganine [endoplasmic reticulum] => 0.302521 long-chain base backbone [endoplasmic reticulum] + 0.284483 C18:0 chain [cytoplasm]. sphinganine [endoplasmic reticulum] SLIME rxn, no gene assigned. NOTES: pseudo-reaction part of the SLIMEr formalism (PR #112); units in mg/gDWh
- sphinganine 1-phosphate [endoplasmic reticulum] => 0.380485 long-chain base phosphate backbone [endoplasmic reticulum] + 0.284483 C18:0 chain [cytoplasm]. sphinganine 1-phosphate [endoplasmic reticulum] SLIME rxn, no gene assigned. NOTES: pseudo-reaction part of the SLIMEr formalism (PR #112); units in mg/gDWh
- sn-2-acyl-1-lysophosphatidylinositol (16:1) [endoplasmic reticulum membrane] => 0.564567 sn-2-acyl-1-lysophosphatidylinositol backbone [endoplasmic reticulum membrane] + 0.254413 C16:1 chain [cytoplasm]. sn-2-acyl-1-lysophosphatidylinositol (16:1) [endoplasmic reticulum membrane] SLIME rxn, no gene assigned. NOTES: pseudo-reaction part of the SLIMEr formalism (PR #112); units in mg/gDWh
- sn-2-acyl-1-lysophosphatidylinositol backbone [endoplasmic reticulum membrane] => sn-2-acyl-1-lysophosphatidylinositol backbone [cytoplasm]. sn-2-acyl-1-lysophosphatidylinositol transport, no gene assigned. NOTES: pseudo-reaction part of the SLIMEr formalism (PR #112); units in mg/gDWh
- sn-2-acyl-1-lysophosphatidylinositol (18:1) [endoplasmic reticulum membrane] => 0.592621 sn-2-acyl-1-lysophosphatidylinositol backbone [endoplasmic reticulum membrane] + 0.282467 C18:1 chain [cytoplasm]. sn-2-acyl-1-lysophosphatidylinositol (18:1) [endoplasmic reticulum membrane] SLIME rxn, no gene assigned. NOTES: pseudo-reaction part of the SLIMEr formalism (PR #112); units in mg/gDWh
- phosphatidylglycerol (1-16:0, 2-16:1) [mitochondrial membrane] => 0.720965 phosphatidylglycerol backbone [mitochondrial membrane] + 0.256429 C16:0 chain [cytoplasm] + 0.254413 C16:1 chain [cytoplasm]. phosphatidylglycerol (1-16:0, 2-16:1) [mitochondrial membrane] SLIME rxn, no gene assigned. NOTES: pseudo-reaction part of the SLIMEr formalism (PR #112); units in mg/gDWh
- phosphatidylglycerol backbone [mitochondrial membrane] => phosphatidylglycerol backbone [cytoplasm]. phosphatidylglycerol transport, no gene assigned. NOTES: pseudo-reaction part of the SLIMEr formalism (PR #112); units in mg/gDWh
- phosphatidylglycerol (1-16:1, 2-16:1) [mitochondrial membrane] => 0.71895 phosphatidylglycerol backbone [mitochondrial membrane] + 0.508826 C16:1 chain [cytoplasm]. phosphatidylglycerol (1-16:1, 2-16:1) [mitochondrial membrane] SLIME rxn, no gene assigned. NOTES: pseudo-reaction part of the SLIMEr formalism (PR #112); units in mg/gDWh
- phosphatidylglycerol (1-18:0, 2-16:1) [mitochondrial membrane] => 0.749019 phosphatidylglycerol backbone [mitochondrial membrane] + 0.254413 C16:1 chain [cytoplasm] + 0.284483 C18:0 chain [cytoplasm]. phosphatidylglycerol (1-18:0, 2-16:1) [mitochondrial membrane] SLIME rxn, no gene assigned. NOTES: pseudo-reaction part of the SLIMEr formalism (PR #112); units in mg/gDWh
- phosphatidylglycerol (1-18:1, 2-16:1) [mitochondrial membrane] => 0.747003 phosphatidylglycerol backbone [mitochondrial membrane] + 0.254413 C16:1 chain [cytoplasm] + 0.282467 C18:1 chain [cytoplasm]. phosphatidylglycerol (1-18:1, 2-16:1) [mitochondrial membrane] SLIME rxn, no gene assigned. NOTES: pseudo-reaction part of the SLIMEr formalism (PR #112); units in mg/gDWh
- phosphatidylglycerol (1-16:0, 2-18:1) [mitochondrial membrane] => 0.749019 phosphatidylglycerol backbone [mitochondrial membrane] + 0.256429 C16:0 chain [cytoplasm] + 0.282467 C18:1 chain [cytoplasm]. phosphatidylglycerol (1-16:0, 2-18:1) [mitochondrial membrane] SLIME rxn, no gene assigned. NOTES: pseudo-reaction part of the SLIMEr formalism (PR #112); units in mg/gDWh
- phosphatidylglycerol (1-16:1, 2-18:1) [mitochondrial membrane] => 0.747003 phosphatidylglycerol backbone [mitochondrial membrane] + 0.254413 C16:1 chain [cytoplasm] + 0.282467 C18:1 chain [cytoplasm]. phosphatidylglycerol (1-16:1, 2-18:1) [mitochondrial membrane] SLIME rxn, no gene assigned. NOTES: pseudo-reaction part of the SLIMEr formalism (PR #112); units in mg/gDWh
- cardiolipin (1-16:0, 2-16:1, 3-16:0, 4-16:1) [mitochondrial membrane] => 1.35185 cardiolipin backbone [mitochondrial membrane] + 0.512858 C16:0 chain [cytoplasm] + 0.508826 C16:1 chain [cytoplasm]. cardiolipin (1-16:0, 2-16:1, 3-16:0, 4-16:1) [mitochondrial membrane] SLIME rxn, no gene assigned. NOTES: pseudo-reaction part of the SLIMEr formalism (PR #112); units in mg/gDWh
- cardiolipin backbone [mitochondrial membrane] => cardiolipin backbone [cytoplasm]. cardiolipin transport, no gene assigned. NOTES: pseudo-reaction part of the SLIMEr formalism (PR #112); units in mg/gDWh
- cardiolipin (1-16:0, 2-16:1, 3-16:1, 4-16:1) [mitochondrial membrane] => 1.34782 cardiolipin backbone [mitochondrial membrane] + 0.256429 C16:0 chain [cytoplasm] + 0.763239 C16:1 chain [cytoplasm]. cardiolipin (1-16:0, 2-16:1, 3-16:1, 4-16:1) [mitochondrial membrane] SLIME rxn, no gene assigned. NOTES: pseudo-reaction part of the SLIMEr formalism (PR #112); units in mg/gDWh
- cardiolipin (1-16:0, 2-16:1, 3-18:0, 4-16:1) [mitochondrial membrane] => 1.37991 cardiolipin backbone [mitochondrial membrane] + 0.256429 C16:0 chain [cytoplasm] + 0.508826 C16:1 chain [cytoplasm] + 0.284483 C18:0 chain [cytoplasm]. cardiolipin (1-16:0, 2-16:1, 3-18:0, 4-16:1) [mitochondrial membrane] SLIME rxn, no gene assigned. NOTES: pseudo-reaction part of the SLIMEr formalism (PR #112); units in mg/gDWh
- cardiolipin (1-16:0, 2-16:1, 3-18:1, 4-16:1) [mitochondrial membrane] => 1.37587 cardiolipin backbone [mitochondrial membrane] + 0.256429 C16:0 chain [cytoplasm] + 0.508826 C16:1 chain [cytoplasm] + 0.282467 C18:1 chain [cytoplasm]. cardiolipin (1-16:0, 2-16:1, 3-18:1, 4-16:1) [mitochondrial membrane] SLIME rxn, no gene assigned. NOTES: pseudo-reaction part of the SLIMEr formalism (PR #112); units in mg/gDWh
- cardiolipin (1-16:0, 2-16:1, 3-16:0, 4-18:1) [mitochondrial membrane] => 1.37991 cardiolipin backbone [mitochondrial membrane] + 0.512858 C16:0 chain [cytoplasm] + 0.254413 C16:1 chain [cytoplasm] + 0.282467 C18:1 chain [cytoplasm]. cardiolipin (1-16:0, 2-16:1, 3-16:0, 4-18:1) [mitochondrial membrane] SLIME rxn, no gene assigned. NOTES: pseudo-reaction part of the SLIMEr formalism (PR #112); units in mg/gDWh
- cardiolipin (1-16:0, 2-16:1, 3-16:1, 4-18:1) [mitochondrial membrane] => 1.37587 cardiolipin backbone [mitochondrial membrane] + 0.256429 C16:0 chain [cytoplasm] + 0.508826 C16:1 chain [cytoplasm] + 0.282467 C18:1 chain [cytoplasm]. cardiolipin (1-16:0, 2-16:1, 3-16:1, 4-18:1) [mitochondrial membrane] SLIME rxn, no gene assigned. NOTES: pseudo-reaction part of the SLIMEr formalism (PR #112); units in mg/gDWh
- cardiolipin (1-16:1, 2-16:1, 3-16:0, 4-16:1) [mitochondrial membrane] => 1.34984 cardiolipin backbone [mitochondrial membrane] + 0.256429 C16:0 chain [cytoplasm] + 0.763239 C16:1 chain [cytoplasm]. cardiolipin (1-16:1, 2-16:1, 3-16:0, 4-16:1) [mitochondrial membrane] SLIME rxn, no gene assigned. NOTES: pseudo-reaction part of the SLIMEr formalism (PR #112); units in mg/gDWh
- cardiolipin (1-16:1, 2-16:1, 3-16:1, 4-16:1) [mitochondrial membrane] => 1.3458 cardiolipin backbone [mitochondrial membrane] + 1.01765 C16:1 chain [cytoplasm]. cardiolipin (1-16:1, 2-16:1, 3-16:1, 4-16:1) [mitochondrial membrane] SLIME rxn, no gene assigned. NOTES: pseudo-reaction part of the SLIMEr formalism (PR #112); units in mg/gDWh
- cardiolipin (1-16:1, 2-16:1, 3-18:0, 4-16:1) [mitochondrial membrane] => 1.37789 cardiolipin backbone [mitochondrial membrane] + 0.763239 C16:1 chain [cytoplasm] + 0.284483 C18:0 chain [cytoplasm]. cardiolipin (1-16:1, 2-16:1, 3-18:0, 4-16:1) [mitochondrial membrane] SLIME rxn, no gene assigned. NOTES: pseudo-reaction part of the SLIMEr formalism (PR #112); units in mg/gDWh
- cardiolipin (1-16:1, 2-16:1, 3-18:1, 4-16:1) [mitochondrial membrane] => 1.37386 cardiolipin backbone [mitochondrial membrane] + 0.763239 C16:1 chain [cytoplasm] + 0.282467 C18:1 chain [cytoplasm]. cardiolipin (1-16:1, 2-16:1, 3-18:1, 4-16:1) [mitochondrial membrane] SLIME rxn, no gene assigned. NOTES: pseudo-reaction part of the SLIMEr formalism (PR #112); units in mg/gDWh
- cardiolipin (1-16:1, 2-16:1, 3-16:0, 4-18:1) [mitochondrial membrane] => 1.37789 cardiolipin backbone [mitochondrial membrane] + 0.256429 C16:0 chain [cytoplasm] + 0.508826 C16:1 chain [cytoplasm] + 0.282467 C18:1 chain [cytoplasm]. cardiolipin (1-16:1, 2-16:1, 3-16:0, 4-18:1) [mitochondrial membrane] SLIME rxn, no gene assigned. NOTES: pseudo-reaction part of the SLIMEr formalism (PR #112); units in mg/gDWh
- cardiolipin (1-16:1, 2-16:1, 3-16:1, 4-18:1) [mitochondrial membrane] => 1.37386 cardiolipin backbone [mitochondrial membrane] + 0.763239 C16:1 chain [cytoplasm] + 0.282467 C18:1 chain [cytoplasm]. cardiolipin (1-16:1, 2-16:1, 3-16:1, 4-18:1) [mitochondrial membrane] SLIME rxn, no gene assigned. NOTES: pseudo-reaction part of the SLIMEr formalism (PR #112); units in mg/gDWh
- cardiolipin (1-18:0, 2-16:1, 3-16:0, 4-16:1) [mitochondrial membrane] => 1.37991 cardiolipin backbone [mitochondrial membrane] + 0.256429 C16:0 chain [cytoplasm] + 0.508826 C16:1 chain [cytoplasm] + 0.284483 C18:0 chain [cytoplasm]. cardiolipin (1-18:0, 2-16:1, 3-16:0, 4-16:1) [mitochondrial membrane] SLIME rxn, no gene assigned. NOTES: pseudo-reaction part of the SLIMEr formalism (PR #112); units in mg/gDWh
- cardiolipin (1-18:0, 2-16:1, 3-16:1, 4-16:1) [mitochondrial membrane] => 1.37587 cardiolipin backbone [mitochondrial membrane] + 0.763239 C16:1 chain [cytoplasm] + 0.284483 C18:0 chain [cytoplasm]. cardiolipin (1-18:0, 2-16:1, 3-16:1, 4-16:1) [mitochondrial membrane] SLIME rxn, no gene assigned. NOTES: pseudo-reaction part of the SLIMEr formalism (PR #112); units in mg/gDWh
- cardiolipin (1-18:0, 2-16:1, 3-18:0, 4-16:1) [mitochondrial membrane] => 1.40796 cardiolipin backbone [mitochondrial membrane] + 0.508826 C16:1 chain [cytoplasm] + 0.568965 C18:0 chain [cytoplasm]. cardiolipin (1-18:0, 2-16:1, 3-18:0, 4-16:1) [mitochondrial membrane] SLIME rxn, no gene assigned. NOTES: pseudo-reaction part of the SLIMEr formalism (PR #112); units in mg/gDWh
- cardiolipin (1-18:0, 2-16:1, 3-18:1, 4-16:1) [mitochondrial membrane] => 1.40393 cardiolipin backbone [mitochondrial membrane] + 0.508826 C16:1 chain [cytoplasm] + 0.284483 C18:0 chain [cytoplasm] + 0.282467 C18:1 chain [cytoplasm]. cardiolipin (1-18:0, 2-16:1, 3-18:1, 4-16:1) [mitochondrial membrane] SLIME rxn, no gene assigned. NOTES: pseudo-reaction part of the SLIMEr formalism (PR #112); units in mg/gDWh
- cardiolipin (1-18:0, 2-16:1, 3-16:0, 4-18:1) [mitochondrial membrane] => 1.40796 cardiolipin backbone [mitochondrial membrane] + 0.256429 C16:0 chain [cytoplasm] + 0.254413 C16:1 chain [cytoplasm] + 0.284483 C18:0 chain [cytoplasm] + 0.282467 C18:1 chain [cytoplasm]. cardiolipin (1-18:0, 2-16:1, 3-16:0, 4-18:1) [mitochondrial membrane] SLIME rxn, no gene assigned. NOTES: pseudo-reaction part of the SLIMEr formalism (PR #112); units in mg/gDWh
- cardiolipin (1-18:0, 2-16:1, 3-16:1, 4-18:1) [mitochondrial membrane] => 1.40393 cardiolipin backbone [mitochondrial membrane] + 0.508826 C16:1 chain [cytoplasm] + 0.284483 C18:0 chain [cytoplasm] + 0.282467 C18:1 chain [cytoplasm]. cardiolipin (1-18:0, 2-16:1, 3-16:1, 4-18:1) [mitochondrial membrane] SLIME rxn, no gene assigned. NOTES: pseudo-reaction part of the SLIMEr formalism (PR #112); units in mg/gDWh
- cardiolipin (1-18:1, 2-16:1, 3-16:0, 4-16:1) [mitochondrial membrane] => 1.37789 cardiolipin backbone [mitochondrial membrane] + 0.256429 C16:0 chain [cytoplasm] + 0.508826 C16:1 chain [cytoplasm] + 0.282467 C18:1 chain [cytoplasm]. cardiolipin (1-18:1, 2-16:1, 3-16:0, 4-16:1) [mitochondrial membrane] SLIME rxn, no gene assigned. NOTES: pseudo-reaction part of the SLIMEr formalism (PR #112); units in mg/gDWh
- cardiolipin (1-18:1, 2-16:1, 3-16:1, 4-16:1) [mitochondrial membrane] => 1.37386 cardiolipin backbone [mitochondrial membrane] + 0.763239 C16:1 chain [cytoplasm] + 0.282467 C18:1 chain [cytoplasm]. cardiolipin (1-18:1, 2-16:1, 3-16:1, 4-16:1) [mitochondrial membrane] SLIME rxn, no gene assigned. NOTES: pseudo-reaction part of the SLIMEr formalism (PR #112); units in mg/gDWh
- cardiolipin (1-18:1, 2-16:1, 3-18:0, 4-16:1) [mitochondrial membrane] => 1.40594 cardiolipin backbone [mitochondrial membrane] + 0.508826 C16:1 chain [cytoplasm] + 0.284483 C18:0 chain [cytoplasm] + 0.282467 C18:1 chain [cytoplasm]. cardiolipin (1-18:1, 2-16:1, 3-18:0, 4-16:1) [mitochondrial membrane] SLIME rxn, no gene assigned. NOTES: pseudo-reaction part of the SLIMEr formalism (PR #112); units in mg/gDWh
- cardiolipin (1-18:1, 2-16:1, 3-18:1, 4-16:1) [mitochondrial membrane] => 1.40191 cardiolipin backbone [mitochondrial membrane] + 0.508826 C16:1 chain [cytoplasm] + 0.564934 C18:1 chain [cytoplasm]. cardiolipin (1-18:1, 2-16:1, 3-18:1, 4-16:1) [mitochondrial membrane] SLIME rxn, no gene assigned. NOTES: pseudo-reaction part of the SLIMEr formalism (PR #112); units in mg/gDWh
- cardiolipin (1-18:1, 2-16:1, 3-16:0, 4-18:1) [mitochondrial membrane] => 1.40594 cardiolipin backbone [mitochondrial membrane] + 0.256429 C16:0 chain [cytoplasm] + 0.254413 C16:1 chain [cytoplasm] + 0.564934 C18:1 chain [cytoplasm]. cardiolipin (1-18:1, 2-16:1, 3-16:0, 4-18:1) [mitochondrial membrane] SLIME rxn, no gene assigned. NOTES: pseudo-reaction part of the SLIMEr formalism (PR #112); units in mg/gDWh
- cardiolipin (1-18:1, 2-16:1, 3-16:1, 4-18:1) [mitochondrial membrane] => 1.40191 cardiolipin backbone [mitochondrial membrane] + 0.508826 C16:1 chain [cytoplasm] + 0.564934 C18:1 chain [cytoplasm]. cardiolipin (1-18:1, 2-16:1, 3-16:1, 4-18:1) [mitochondrial membrane] SLIME rxn, no gene assigned. NOTES: pseudo-reaction part of the SLIMEr formalism (PR #112); units in mg/gDWh
- cardiolipin (1-16:0, 2-18:1, 3-16:0, 4-16:1) [mitochondrial membrane] => 1.37991 cardiolipin backbone [mitochondrial membrane] + 0.512858 C16:0 chain [cytoplasm] + 0.254413 C16:1 chain [cytoplasm] + 0.282467 C18:1 chain [cytoplasm]. cardiolipin (1-16:0, 2-18:1, 3-16:0, 4-16:1) [mitochondrial membrane] SLIME rxn, no gene assigned. NOTES: pseudo-reaction part of the SLIMEr formalism (PR #112); units in mg/gDWh
- cardiolipin (1-16:0, 2-18:1, 3-16:1, 4-16:1) [mitochondrial membrane] => 1.37587 cardiolipin backbone [mitochondrial membrane] + 0.256429 C16:0 chain [cytoplasm] + 0.508826 C16:1 chain [cytoplasm] + 0.282467 C18:1 chain [cytoplasm]. cardiolipin (1-16:0, 2-18:1, 3-16:1, 4-16:1) [mitochondrial membrane] SLIME rxn, no gene assigned. NOTES: pseudo-reaction part of the SLIMEr formalism (PR #112); units in mg/gDWh